Organism: Anopheles melas. Proteins placed by automatic annotation (unreviewed entries).

Sub-pathway: D-glucuronate from myo-inositol
Step 1 of 1: inositol oxygenase (EC 1.13.99.1). Genes: AMEC006126 (A0A182TPP6)
  myo-inositol + O2 = D-glucuronate + H2O + H(+) [RHEA:23696]

Pathway: myo-inositol degradation into D-glucuronate (polyol metabolism) in Anopheles melas.
